One subsystem of EMBL GEMs Kytococcus aerolatus DSM 22179, a genome-scale metabolic model of Kytococcus aerolatus DSM 22179: 12 reactions and 9 genes.
The model file names no subsystems; reactions are grouped by the subsystem or pathway that their identifiers have in BiGG, VMH, KEGG or MetaCyc, so a group may be only a fragment of its pathway.

- NADPH + Folate → 7,8-Dihydrofolate + NADP+ in the cytosol. Folate reductase (EC 1.5.1.3), encoded by WP_088818545.1.
- ATP + Formate + 5,6,7,8-Tetrahydrofolate → 10-Formyltetrahydrofolate + ADP + Phosphate in the cytosol. Formate-tetrahydrofolate ligase (EC 6.3.4.3), encoded by WP_088817124.1.
- H2O + 5,10-Methenyltetrahydrofolate ⇌ 10-Formyltetrahydrofolate + H+ in the cytosol. Methenyltetrahydrofolate cyclohydrolase (EC 3.5.4.9), encoded by WP_088817124.1 or WP_088818413.1.
- Glycolaldehyde + H2O + NAD+ → Glycolate + 2 H+ + NADH in the cytosol. Glycolaldehyde dehydrogenase (EC 1.2.1.21), encoded by WP_088818615.1.
- Glycine + NAD+ + 5,6,7,8-Tetrahydrofolate → CO2 + 5,10-Methylenetetrahydrofolate + NADH + Ammonium in the cytosol. Glycine Cleavage System (EC 2.1.2.10), encoded by WP_088817262.1.
- 5,10-Methylenetetrahydrofolate + NADP+ ⇌ 5,10-Methenyltetrahydrofolate + NADPH in the cytosol. Methylenetetrahydrofolate dehydrogenase (NADP) (EC 1.5.1.5), encoded by WP_088818413.1.
- H2O + 5,10-Methenyltetrahydrofolate → 5-Formyltetrahydrofolate + H+ in the cytosol. Tetrahydrofolate aminomethyltransferase (EC 2.1.2.10), no gene assigned.
- 5-Formyltetrahydrofolate + H+ → H2O + 5,10-Methenyltetrahydrofolate in the cytosol. Aminomethyltransferase (EC 2.1.2.10), encoded by WP_088817372.1 or WP_088817879.1.
- 5-Formyltetrahydrofolate + ATP → ADP + 5,10-Methenyltetrahydrofolate + Phosphate in the cytosol. 5 formethyltetrahydrofolate cyclo ligase (EC 6.3.3.2), encoded by WP_088817879.1.
- 5,10-Methylenetetrahydrofolate + NAD+ → 5,10-Methenyltetrahydrofolate + NADH in the cytosol. Methylenetetrahydrofolate dehydrogenase  NAD (EC 1.5.1.15), encoded by WP_088818413.1.
- ATP + 2 Amino 4 hydroxy 6 hydroxymethyl 7 8 dihydropteridine → AMP + H+ + 2 Amino 4 hydroxy 6 hydroxymethyl 7 8 dihydropteridine diphosphate in the cytosol. 2-amino-4-hydroxy-6-hydroxymethyldihydropteridine diphosphokinase, encoded by WP_088819204.1.
- 4-Aminobenzoate + 2 Amino 4 hydroxy 6 hydroxymethyl 7 8 dihydropteridine diphosphate → Dihydropteroate + Diphosphate in the cytosol. Dihydropteroate synthase (EC 2.5.1.15), encoded by WP_088819205.1.

Subsystem: Folate Metabolism